Teichoic acid biosynthesis - Staphylococcus devriesei
KEGG pathway sdev00552
Organism: Staphylococcus devriesei (Prokaryotes > Bacteria > Bacilli > Staphylococcus)
The steps and any description are KEGG's general ones. This genome's genes are matched to them by orthology.
Class: Metabolism > Glycan biosynthesis and metabolism

Reactions:
  di-trans,poly-cis-Undecaprenyl diphosphate => di-trans,poly-cis-Undecaprenyl phosphate. di-trans,poly-cis-Undecaprenyl diphosphate + H2O <=> di-trans,poly-cis-Undecaprenyl phosphate + Orthophosphate (R05627, EC 3.6.1.27). Catalysed by undecaprenyl-diphosphatase: Q2T90_08685; undecaprenyl-diphosphatase: Q2T90_00420.
  UDP-N-acetyl-D-glucosamine + di-trans,poly-cis-Undecaprenyl phosphate => beta-GlcNAc-P-undecaprenol. UDP-N-acetyl-D-glucosamine + di-trans,poly-cis-Undecaprenyl phosphate <=> UDP + beta-GlcNAc-P-undecaprenol (R12808). Catalysed by lipoteichoic acid polyisoprenyl-phosphate beta-N-acetylglucosaminyltransferase: Q2T90_08770.
  beta-GlcNAc-P-undecaprenol + Polyglycerolphosphate lipoteichoic acid => (DAG)1 (Glc)2 (GlcNAc)1 (Gro)2 (*)1 (P)2. n beta-GlcNAc-P-undecaprenol + Polyglycerolphosphate lipoteichoic acid <=> n di-trans,poly-cis-Undecaprenyl phosphate + G13185 (R12811). Catalysed by lipoteichoic acid glycosylation protein: Q2T90_11280, Q2T90_11285.
  D-Alanine + (DAG)1 (Glc)2 (GlcNAc)1 (Gro)2 (*)1 (P)2 => (Ala)1 (DAG)1 (Glc)2 (GlcNAc)1 (Gro)2 (*)1 (P)2. ATP + D-Alanine + G13185 <=> AMP + Diphosphate + G13186 (R12812, EC 6.1.1.13). Catalysed by D-alanine--poly(phosphoribitol) ligase subunit 1: dltA (Q2T90_09920); membrane protein involved in D-alanine export: dltB (Q2T90_09925); D-alanine transfer protein: dltD (Q2T90_09935); D-alanine--poly(phosphoribitol) ligase subunit 2: dltC (Q2T90_09930).
  D-Alanine + (DAG)1 (Gal)2 (Glc)1 (Gro)2 (*)1 (P)2 => (Ala)1 (DAG)1 (Gal)2 (Glc)1 (Gro)2 (*)1 (P)2. ATP + D-Alanine + G13192 <=> AMP + Diphosphate + G13193 (R12904, EC 6.1.1.13). Catalysed by D-alanine--poly(phosphoribitol) ligase subunit 1: dltA; membrane protein involved in D-alanine export: dltB; D-alanine transfer protein: dltD; D-alanine--poly(phosphoribitol) ligase subunit 2: dltC.
  UDP-N-acetyl-D-glucosamine + di-trans,poly-cis-Undecaprenyl phosphate => N-Acetyl-alpha-D-glucosaminyl-diphospho-ditrans,octacis-undecaprenol. UDP-N-acetyl-D-glucosamine + di-trans,poly-cis-Undecaprenyl phosphate <=> N-Acetyl-alpha-D-glucosaminyl-diphospho-ditrans,octacis-undecaprenol + UMP (R12859, EC 2.7.8.33). Catalysed by UDP-GlcNAc:undecaprenyl-phosphate/decaprenyl-phosphate GlcNAc-1-phosphate transferase: Q2T90_08975.
  N-Acetyl-alpha-D-glucosaminyl-diphospho-ditrans,octacis-undecaprenol + UDP-N-acetyl-D-mannosamine => N-Acetyl-beta-D-mannosaminyl-(1->4)-N-acetyl-alpha-D-glucosaminyl-diphospho-ditrans,octacis-undecaprenol. UDP-N-acetyl-D-mannosamine + N-Acetyl-alpha-D-glucosaminyl-diphospho-ditrans,octacis-undecaprenol <=> N-Acetyl-beta-D-mannosaminyl-(1->4)-N-acetyl-alpha-D-glucosaminyl-diphospho-ditrans,octacis-undecaprenol + UDP (R06129, EC 2.4.1.187). Catalysed by N-acetylglucosaminyldiphosphoundecaprenol N-acetyl-beta-D-mannosaminyltransferase: tarA (Q2T90_08460).
  N-Acetyl-beta-D-mannosaminyl-(1->4)-N-acetyl-alpha-D-glucosaminyl-diphospho-ditrans,octacis-undecaprenol + CDP-glycerol => 4-O-[(2R)-1-Glycerophospho]-N-acetyl-beta-D-mannosaminyl-(1->4)-N-acetyl-alpha-D-glucosaminyl-diphospho-ditrans,octacis-undecaprenol. CDP-glycerol + N-Acetyl-beta-D-mannosaminyl-(1->4)-N-acetyl-alpha-D-glucosaminyl-diphospho-ditrans,octacis-undecaprenol <=> CMP + 4-O-[(2R)-1-Glycerophospho]-N-acetyl-beta-D-mannosaminyl-(1->4)-N-acetyl-alpha-D-glucosaminyl-diphospho-ditrans,octacis-undecaprenol (R12860, EC 2.7.8.44). Catalysed by teichoic acid glycerol-phosphate primase: tarB (Q2T90_08475).
  CDP-glycerol + 4-O-[(2R)-1-Glycerophospho]-N-acetyl-beta-D-mannosaminyl-(1->4)-N-acetyl-alpha-D-glucosaminyl-diphospho-ditrans,octacis-undecaprenol => PolyGroP-WTA. n CDP-glycerol + 4-O-[(2R)-1-Glycerophospho]-N-acetyl-beta-D-mannosaminyl-(1->4)-N-acetyl-alpha-D-glucosaminyl-diphospho-ditrans,octacis-undecaprenol <=> n CMP + PolyGroP-WTA (R12861, EC 2.7.8.12). Catalysed by CDP-glycerol glycerophosphotransferase: Q2T90_08505.
  PolyGroP-WTA + UDP-D-glucose => alpha-Glycosylated WTA. n UDP-D-glucose + PolyGroP-WTA <=> n UDP + alpha-Glycosylated WTA (R12862, EC 2.4.1.52). Catalysed by poly(glycerol-phosphate) alpha-glucosyltransferase: Q2T90_08120.
  D-Alanine + alpha-Glycosylated WTA => (Ala)1 (Glc)1 (GlcNAc)1 (Gro)2 (ManNAc)1 (*)1 (P)2 (PP-Und)1. ATP + D-Alanine + alpha-Glycosylated WTA <=> AMP + Diphosphate + G13180 (R12863, EC 6.1.1.13). Catalysed by D-alanine--poly(phosphoribitol) ligase subunit 1: dltA; membrane protein involved in D-alanine export: dltB; D-alanine transfer protein: dltD; D-alanine--poly(phosphoribitol) ligase subunit 2: dltC.
  D-Alanine + beta-Glycosylated WTA => (Ala)1 (Glc)1 (GlcNAc)1 (Gro)1 (ManNAc)1 (Rib-ol)2 (*)1 (P)3 (PP-Und)1. ATP + D-Alanine + beta-Glycosylated WTA <=> AMP + Diphosphate + G13171 (R12867, EC 6.1.1.13). Catalysed by D-alanine--poly(phosphoribitol) ligase subunit 1: dltA; membrane protein involved in D-alanine export: dltB; D-alanine transfer protein: dltD; D-alanine--poly(phosphoribitol) ligase subunit 2: dltC.
  D-Alanine + alpha-O-GlcNAcylated WTA => (Ala)1 (GlcNAc)2 (Gro)2 (ManNAc)1 (Rib-ol)1 (*)1 (P)3 (PP-Und)1. ATP + D-Alanine + alpha-O-GlcNAcylated WTA <=> AMP + Diphosphate + G13175 (R12871, EC 6.1.1.13). Catalysed by D-alanine--poly(phosphoribitol) ligase subunit 1: dltA; membrane protein involved in D-alanine export: dltB; D-alanine transfer protein: dltD; D-alanine--poly(phosphoribitol) ligase subunit 2: dltC.
  D-Alanine + beta-O-GlcNAcylated WTA => (Ala)1 (GlcNAc)2 (Gro)2 (ManNAc)1 (Rib-ol)1 (*)1 (P)3 (PP-Und)1. ATP + D-Alanine + beta-O-GlcNAcylated WTA <=> AMP + Diphosphate + G13177 (R12873, EC 6.1.1.13). Catalysed by D-alanine--poly(phosphoribitol) ligase subunit 1: dltA; membrane protein involved in D-alanine export: dltB; D-alanine transfer protein: dltD; D-alanine--poly(phosphoribitol) ligase subunit 2: dltC.
  D-Alanine + (GlcNAc)2 (Gro)2 (ManNAc)1 (Rib-ol)1 (*)1 (P)3 (PP-Und)1 => (Ala)1 (GlcNAc)2 (Gro)2 (ManNAc)1 (Rib-ol)1 (*)1 (P)3 (PP-Und)1. ATP + D-Alanine + G13178 <=> AMP + Diphosphate + G13179 (R12875, EC 6.1.1.13). Catalysed by D-alanine--poly(phosphoribitol) ligase subunit 1: dltA; membrane protein involved in D-alanine export: dltB; D-alanine transfer protein: dltD; D-alanine--poly(phosphoribitol) ligase subunit 2: dltC.
  UDP-N-acetyl-alpha-D-glucosamine => UDP-2-acetamido-4-dehydro-2,6-dideoxyglucose. UDP-N-acetyl-alpha-D-glucosamine <=> UDP-2-acetamido-4-dehydro-2,6-dideoxyglucose + H2O (R10266, EC 4.2.1.135). Catalysed by UDP-N-acetylglucosamine 4,6-dehydratase: Q2T90_05615.
  UDP-D-glucose + 1,2-Diacyl-sn-glycerol => beta-Glc-DAG. UDP-D-glucose + 1,2-Diacyl-sn-glycerol <=> UDP + beta-Glc-DAG (R12898, EC 2.4.1.315). Catalysed by processive 1,2-diacylglycerol beta-glucosyltransferase: Q2T90_10310.
  UDP-D-glucose + beta-Glc-DAG => Glc2-DAG. UDP-D-glucose + beta-Glc-DAG <=> UDP + Glc2-DAG (R12899, EC 2.4.1.315). Catalysed by processive 1,2-diacylglycerol beta-glucosyltransferase: Q2T90_10310.
  Phosphatidylglycerol + Glc2-DAG => GroP-Glc2DAG. Phosphatidylglycerol + Glc2-DAG <=> 1,2-Diacyl-sn-glycerol + GroP-Glc2DAG (R12900, EC 2.7.8.20). Catalysed by lipoteichoic acid synthase: ltaS (Q2T90_08825).
  Phosphatidylglycerol + GroP-Glc2DAG => Polyglycerolphosphate lipoteichoic acid. n Phosphatidylglycerol + GroP-Glc2DAG <=> n 1,2-Diacyl-sn-glycerol + Polyglycerolphosphate lipoteichoic acid (R12901). Catalysed by lipoteichoic acid synthase: ltaS.
  Phosphatidylglycerol + GroP-Gal-Glc-DAG => Polyglycerolphosphate lipoteichoic acid. n Phosphatidylglycerol + GroP-Gal-Glc-DAG <=> n 1,2-Diacyl-sn-glycerol + Polyglycerolphosphate lipoteichoic acid (R12813). Catalysed by lipoteichoic acid synthase: ltaS.

Other genes on the map:
  Q2T90_10460: LCP family protein [K01005; EC 2.7.8.-]
  Q2T90_00175: LCP family protein [K01005; EC 2.7.8.-]
  Q2T90_04140: LCP family protein [K01005; EC 2.7.8.-]
  Q2T90_05555: LCP family protein [K01005; EC 2.7.8.-]
